Organism: Zea mays
Source: MapMan bin assignment (PLAZA 5.0)

Genes assigned to this bin (2):
- LOC100217215 (Pre-mRNA-splicing factor 3)
- LOC100279564 (Pre-mRNA-splicing factor 3)

MapMan bin: RNA processing > pre-mRNA splicing > U2-type-intron-specific major spliceosome > U4/U6 small nuclear ribonucleoprotein particle (snRNP) > protein factor (PRPF3)
Identifier: 16.2.1.3.1
Parent bin: RNA processing > pre-mRNA splicing > U2-type-intron-specific major spliceosome > U4/U6 small nuclear ribonucleoprotein particle (snRNP)
